Type VII secretion system in Caldibacillus thermoamylovorans SSBM

Genome GCF_003096215.1 (Bacilli); 1 of 11 orthologous groups present.

- EccE, Type VII secretion system protein EccE (COG6050): CQJ30_RS05465 (WP_108899072.1, 121 aa)
Not found in this genome: EccA (COG1223), EccB (COG6049), EccC (COG6062), EspE (COG6052), EspF (COG6053), EspG (COG6054), EspH (COG6055), EspJ (COG6056), EspK (COG6057), EssA (COG6051)
